Aliivibrio_sp__A13_bc59__testmultiplegenomes_RAST_fbamodel_SEED_model (TheMEMOLab/SalmonMicrobialGenomeAtlas_SMGA): Terpenoid backbone biosynthesis
Organism: Aliivibrio sp.
12 reactions and 10 genes.
The model file names no subsystems; reactions are grouped by the subsystem or pathway that their identifiers have in BiGG, VMH, KEGG or MetaCyc, so a group may be only a fragment of its pathway.

reaction | equation | compartment | EC | gene rule | PMID
1-Deoxy-D-xylulose-5-phosphate isomeroreductase | NADP + 2-C-methyl-D-erythritol4-phosphate <=> NADPH + H+ + 1-deoxy-D-xylulose5-phosphate | cytosol_0 | 1.1.1.267 | Aliivibrio_sp._A13_bc59__testmultiplegenomes.RAST.CDS.1709 | -
Mevalonate NADP plus oxidoreductase CoA acylating | 2 NADPH + 2 H+ + HMG-CoA => 2 NADP + CoA + Mevalonic acid | cytosol_0 | 1.1.1.34 | Aliivibrio_sp._A13_bc59__testmultiplegenomes.RAST.CDS.2927 | -
1-hydroxy-2-methyl-2-(E)-butenyl 4-diphosphate reductase (dmpp) | NADH + H+ + 1-Hydroxy-2-methyl-2-butenyl 4-diphosphate => H2O + NAD + DMAPP | cytosol_0 | 1.17.1.2 | Aliivibrio_sp._A13_bc59__testmultiplegenomes.RAST.CDS.29 | -
Isopentenyl-diphosphate delta3-delta2-isomerase | Isopentenyldiphosphate <=> DMAPP | cytosol_0 | 5.3.3.2 | Aliivibrio_sp._A13_bc59__testmultiplegenomes.RAST.CDS.4180 or Aliivibrio_sp._A13_bc59__testmultiplegenomes.RAST.CDS.1906 | -
Dimethylallyl-diphosphate:isopentenyl-diphosphate | Isopentenyldiphosphate + DMAPP => PPi + H+ + Geranyldiphosphate | cytosol_0 | 2.5.1.1 | Aliivibrio_sp._A13_bc59__testmultiplegenomes.RAST.CDS.285 | -
Geranyl-diphosphate:isopentenyl-diphosphate geranyltrans-transferase | Isopentenyldiphosphate + Geranyldiphosphate => PPi + H+ + Farnesyldiphosphate | cytosol_0 | 2.5.1.10 | Aliivibrio_sp._A13_bc59__testmultiplegenomes.RAST.CDS.285 | -
2E 6E farnesyl diphosphate isopentenyl diphosphate farnesyltranstransferase adding 5 isopentenyl units | 5 Isopentenyldiphosphate + Farnesyldiphosphate => 5 PPi + 5 H+ + Farnesylfarnesylgeraniol | cytosol_0 | 2.5.1.90 | Aliivibrio_sp._A13_bc59__testmultiplegenomes.RAST.CDS.2584 | -
CTP: 2-C-Methyl-D-erythritol 4-phosphate cytidylyltransferase | CTP + 2-C-methyl-D-erythritol4-phosphate => PPi + 4--cytidine5-diphospho-2-C-methyl-D-erythritol | cytosol_0 | 2.7.7.60 | Aliivibrio_sp._A13_bc59__testmultiplegenomes.RAST.CDS.1793 | -
ATP 4 Cytidine 5 diphospho 2 C methyl D erythritol 2 phosphotransferase | ATP + 4--cytidine5-diphospho-2-C-methyl-D-erythritol => ADP + H+ + 2-phospho-4--cytidine5-diphospho-2-C-methyl-D-erythritol | cytosol_0 | 2.7.1.148 | Aliivibrio_sp._A13_bc59__testmultiplegenomes.RAST.CDS.340 | -
2 Phospho 4 cytidine 5 diphospho 2 C methyl D erythritol CMP lyase cyclizing | 2-phospho-4--cytidine5-diphospho-2-C-methyl-D-erythritol <=> CMP + 2-C-methyl-D-erythritol2-4-cyclodiphosphate | cytosol_0 | 4.6.1.12 | Aliivibrio_sp._A13_bc59__testmultiplegenomes.RAST.CDS.1792 | -
isopentenyl-diphosphate:NAD(P)+ oxidoreductase | NADPH + H+ + 1-Hydroxy-2-methyl-2-butenyl 4-diphosphate => H2O + NADP + Isopentenyldiphosphate | cytosol_0 | 1.17.1.2 | Aliivibrio_sp._A13_bc59__testmultiplegenomes.RAST.CDS.29 | -
2E 6E farnesyl diphosphate isopentenyl diphosphate cistransferase adding 8 isopentenyl units | trans,trans,cis-Geranylgeranyl diphosphate + 7 Isopentenyldiphosphate => 7 H+ + Bactoprenyl diphosphate + 7 PPi | cytosol_0 | 2.5.1.31 | unknown gene | -